# Glycosaminoglycan biosynthesis - chondroitin sulfate / dermatan sulfate - Talpa occidentalis (Iberian mole)
KEGG pathway tod00532
Organism: Talpa occidentalis (Iberian mole) (Eukaryotes > Animals > Mammals > Eulipotyphla)
Projected from a reference pathway through KEGG orthologs, so not all of it need apply to this organism.
Class: Metabolism > Glycan biosynthesis and metabolism

## Glycosaminoglycan biosynthesis, linkage tetrasaccharide (module M00057, complete in this genome)
(1) [Protein]-L-serine => (Xyl)1 (Ser)1. UDP-D-xylose + [Protein]-L-serine <=> UDP + G00154 (R05925, EC 2.4.2.26). Catalysed by protein xylosyltransferase: XYLT2 (119231178), XYLT1 (119241890).
(2) (Xyl)1 (Ser)1 => (Gal)1 (Xyl)1 (Ser)1. UDP-D-galactose + G00154 <=> UDP + G00155 (R05926, EC 2.4.1.133). Catalysed by xylosylprotein 4-beta-galactosyltransferase: B4GALT7 (119236161).
(3) (Gal)1 (Xyl)1 (Ser)1 => (Gal)2 (Xyl)1 (Ser)1. UDP-D-galactose + G00155 <=> UDP + G00156 (R05927, EC 2.4.1.134). Catalysed by galactosylxylosylprotein 3-beta-galactosyltransferase: B3GALT6 (119236531).
(4) (Gal)2 (Xyl)1 (Ser)1 => (Gal)2 (GlcA)1 (Xyl)1 (Ser)1. UDP-D-glucuronate + G00156 <=> UDP + G00157 (R05928, EC 2.4.1.135). Catalysed by galactosylgalactosylxylosylprotein 3-beta-glucuronosyltransferase 3: B3GAT3 (119250084).

## Glycosaminoglycan biosynthesis, chondroitin sulfate backbone (module M00058, complete in this genome)
(1) (Gal)2 (GlcA)1 (Xyl)1 (Ser)1 => (Gal)2 (GalNAc)1 (GlcA)1 (Xyl)1 (Ser)1. UDP-N-acetyl-D-galactosamine + G00157 <=> UDP + G00158 (R05929, EC 2.4.1.174). Catalysed by chondroitin sulfate N-acetylgalactosaminyltransferase 1/2: CSGALNACT2 (119233514), CSGALNACT1 (119257867).
(2) (Gal)2 (GalNAc)1 (GlcA)1 (Xyl)1 (Ser)1 => (Gal)2 (GalNAc)1 (GlcA)2 (Xyl)1 (Ser)1. UDP-D-glucuronate + G00158 <=> UDP + G00159 (R05931, EC 2.4.1.226). Catalysed by chondroitin polymerizing factor: CHPF (119256243); chondroitin polymerizing factor 2: CHPF2 (119248952); chondroitin sulfate synthase: CHSY3 (119243507), CHSY1 (119244339).
(3) (Gal)2 (GalNAc)1 (GlcA)2 (Xyl)1 (Ser)1 => (Gal)2 (GalNAc)2 (GlcA)2 (Xyl)1 (Ser)1. UDP-N-acetyl-D-galactosamine + G00159 <=> UDP + G00160 (R05932, EC 2.4.1.175). Catalysed by chondroitin polymerizing factor: CHPF; chondroitin sulfate synthase: CHSY3, CHSY1.

## Further reactions
* Chondroitin <=> Dermatan (R04104, EC 5.1.3.19). Catalysed by chondroitin-glucuronate 5-epimerase: DSEL (119242986), 119252807, 119252817.

## Other genes on the map
* CHST11 (129145936): carbohydrate sulfotransferase 11 isoform X1 [K01017; EC 2.8.2.5]
* CHST3 (119233432): carbohydrate sulfotransferase 3 [K01020; EC 2.8.2.17]
* UST (119252962): dermatan/chondrotin sulfate uronyl 2-O-sulfotransferase UST [K03193; EC 2.8.2.-]
* CHST12 (119241420): carbohydrate sulfotransferase 12 [K04742; EC 2.8.2.5]
* CHST7 (119246205): carbohydrate sulfotransferase 7 [K04743; EC 2.8.2.17]
* CHST13 (119252522): carbohydrate sulfotransferase 13 [K07779; EC 2.8.2.5]
* CHST14 (119237910): carbohydrate sulfotransferase 14 [K08105; EC 2.8.2.35]
* CHST15 (119234800): carbohydrate sulfotransferase 15 [K08106; EC 2.8.2.33]

## Modules complete in this genome
* Glycosaminoglycan biosynthesis, linkage tetrasaccharide (M00057)
* Glycosaminoglycan biosynthesis, chondroitin sulfate backbone (M00058)
